Menaquinone biosynthesis in Nonomuraea mesophila

Class: Quinol/quinone metabolism. Proteins placed by automatic annotation (unreviewed entries).

Sub-pathway: menaquinol from 1,4-dihydroxy-2-naphthoate
Step 1 of 2: 1,4-dihydroxy-2-naphthoate polyprenyltransferase (EC 2.5.1.74). Genes: menA (E1295_12880, A0A4R5FRQ0)
  an all-trans-polyprenyl diphosphate + 1,4-dihydroxy-2-naphthoate + H(+) = a 2-demethylmenaquinol + CO2 + diphosphate [RHEA:26478]
Step 2 of 2: demethylmenaquinone methyltransferase (EC 2.1.1.163). Genes: menG (E1295_22635, A0A4R5FDK0)
  a 2-demethylmenaquinol + S-adenosyl-L-methionine = a menaquinol + S-adenosyl-L-homocysteine + H(+) [RHEA:42640]

Not placed at a step:
Member: o-succinylbenzoate synthase (EC 4.2.1.113). Genes: menC (E1295_26430, A0A4R5F6L6)
  (1R,6R)-6-hydroxy-2-succinyl-cyclohexa-2,4-diene-1-carboxylate = 2-succinylbenzoate + H2O [RHEA:10196]
Member: 2-succinyl-5-enolpyruvyl-6-hydroxy-3-cyclohexene-1-carboxylic-acid synthase (EC 2.2.1.9). Genes: menD (E1295_26425, A0A4R5F665)
  isochorismate + 2-oxoglutarate + H(+) = 5-enolpyruvoyl-6-hydroxy-2-succinyl-cyclohex-3-ene-1-carboxylate + CO2 [RHEA:25593]
Member: 1,4-dihydroxy-2-naphthoyl-CoA synthase (EC 4.1.3.36). Genes: menB (E1295_46960, A0A4R5E401)
  2-succinylbenzoyl-CoA + H(+) = 1,4-dihydroxy-2-naphthoyl-CoA + H2O [RHEA:26562]
Other members. Genes: menC (E1295_40525, A0A4R5ECG2), menC (E1295_00150, A0A4R5FXK5)
